Chaperonin-mediated protein folding

Organism: Mus musculus
Source: Reactome R-MMU-390466; GO: protein folding (GO:0006457)

Inferred computationally, by protein orthology, from the curated human pathway; names of forms and residue numbers follow that pathway's proteins.

PMID: 10753735, 11580265, 15519848, 11868281, 9630229, 18708324, 12697815, 12354605

Part of: Protein folding
Child pathways:
- Association of TriC/CCT with target proteins during biosynthesis
- Cooperation of PDCL (PhLP1) and TRiC/CCT in G-protein beta folding

Genes (sub-pathways included) (38): Cct2, Cct3, Cct4, Cct5, Cct6a, Cct6b, Cct7, Cct8, Csnk2a1, Csnk2a2, Csnk2b, Gna11, Gna14, Gnaq, Gnb1, Gnb2, Gnb3, Gnb4, Gnb5, Gng10, Gng11, Gng12, Gng13, Gng2, Gng3, Gng4, Gng5, Gng7, Gng8, Gngt1, Gngt2, Pdcl, Rgs11, Rgs6, Rgs7, Rgs9, Sphk1, Tcp1